# Exopolysaccharide biosynthesis - Bradyrhizobium amphicarpaeae
KEGG pathway brq00543
Organism: Bradyrhizobium amphicarpaeae (Prokaryotes > Bacteria > Alphaproteobacteria > Bradyrhizobium)
The steps and any description are KEGG's general ones. This genome's genes are matched to them by orthology.
Class: Metabolism > Glycan biosynthesis and metabolism

Extracellular polysaccharides or exopolysaccharides (EPS) are diverse macromolecules synthesized by microorganisms and secreted into the surrounding environment. Major parts of biofilms for bacterial communities are formed by exopolysaccharides, such as colonic acid, alginate, Psl polysaccharide, poly-N-acetyl-glucosamine and vibrio polysaccharide. Other examples of EPSs include amylovoran and stewartan in plant-pathogenic bacteria, as well as industrially used xanthan.

## Genes
* CIT40_00475: MBOAT family protein [K19294]
* CIT40_31145: MBOAT family O-acyltransferase [K19294]
* cysE (CIT40_01075): serine O-acetyltransferase [K00640; EC 2.3.1.30]
* cysE (CIT40_19890): serine O-acetyltransferase [K00640; EC 2.3.1.30]
* CIT40_27060: serine acetyltransferase [K00640; EC 2.3.1.30]
